EMBL GEMs Citromicrobium bathyomarinum JL354: Amino Acid Metabolism
Organism: Citromicrobium bathyomarinum JL354
4 reactions and 5 genes.
The model file names no subsystems; reactions are grouped by the subsystem or pathway that their identifiers have in BiGG, VMH, KEGG or MetaCyc, so a group may be only a fragment of its pathway.

- L-Alanine + H2O + NAD+ -> H+ + NADH + Ammonium + Pyruvate in the cytosol. L-alanine dehydrogenase (EC 1.4.1.1), encoded by ald.
- L-Aspartate 4-semialdehyde + H+ + NADPH + Putrescine -> H2O + NADP+ + Carboxyspermidine in the cytosol. Carboxyspermidine dehydrogenase (EC 1.5.1.43), encoded by MMEL_RS0108655.
- H+ + Carboxyspermidine -> CO2 + Spermidine in the cytosol. Carboxynorspermidine decarboxylase (EC 4.1.1.96), encoded by MMEL_RS0108680.
- N2-Acetyl-L-ornithine + L-Glutamate <-> N-Acetyl-L-glutamate + Ornithine in the cytosol. Ornithine transacetylase (EC 2.3.1.35), encoded by argJ or MMEL_RS0110045.